Pathway: Wnt signaling pathway - Colias croceus (clouded yellow)
KEGG pathway ccrc04310
Organism: Colias croceus (clouded yellow) (Eukaryotes > Animals > Insects > Lepidoptera)
Derived from the reference map by orthology, which does not show that the pathway is active here.
Class: Environmental Information Processing > Signal transduction

## Interactions and regulation (reference wiring, genes placed by orthology)
Key: -> activation, -| inhibition, => induced expression, =| repressed expression, --- binding, -+- dissociation, ..> indirect effect, -/- lost interaction, ... state change.
Notum -| Wnt6 group (Wnt6, Wnt2, Wnt10, wg, 123703147 [WNT4], 123703174 [WNT5], 123700417 [WNT11])
Wnt6 group -> fz4 group (fz4, fz2, fz, 123697830 [FZD9_10]); arr
arr --- fz4 group
fz4 group ..> dsh
dsh -| sgg
dsh --- CkIIalpha group (CkIIalpha, 123705200 [CSNK2B], 123705208 [CSNK2B], 123705223 [CSNK2B])
sgg -| arm (phosphorylation)
arm -> pan
pan => Myc; Jra; cycD/123691972 [CCND3]
Pka-C1 group (Pka-C1, 123692024 [PKA], 123692027 [PKA], 123705810 [PKA]) --- Psn
Pka-C1 group -| sgg
Pka-C1 group phosphorylates arm
Psn -> arm
CKIalpha --- Axn; arm
Axn --- dco; dsh; sgg; arm
123696595 [LZTS2] -| arm
Tak1 phosphorylates nmo
nmo -| pan (phosphorylation)
pont --- pan; arm
Med -> pan
123692140 [EP300]/123692149 [EP300] --- pan
shf -| Wnt6 group
123696097 [BAMBI] -> arr; fz4 group (binding/association)
123696097 [BAMBI] -> dsh
nkd -> dsh
nkd -| dsh
dsh ..> Mtl/Rac1/RhoL
dsh --- Vang; esn
esn --- Vang
Mtl/Rac1/RhoL -> bsk
123691128 [SIAH1]/123694399 [SIAH1] --- 123697722 [CACYBP]/123697723 [CACYBP]; arm
123697722 [CACYBP]/123697723 [CACYBP] --- SkpA
SkpA --- ebi
ebi ubiquitinates arm
slmb ubiquitinates arm
slmb --- SkpA
SkpA --- Cul1
Cul1 --- Roc1a
CtBP -| pan
Gro/123698336 [GRO] -| pan
p120ctn -| pan
Rho1 ..> bsk
Rho1 -+- DAAM
DAAM --- dsh
123700417 [WNT11] -> fz4 group
fz4 group --- Ror; dnt/Drl-2
123703174 [WNT5] -> fz4 group
fz4 group ..> Plc21C/norpA
Plc21C/norpA is linked to CaMKII, Cna/CanB and Pkc53E via Calcium cation

## Genes
wg (123705881): protein Wnt-1 [K03209]
123703147: protein Wnt-4-like [K00408]
123703174: protein Wnt-5b-like [K00444]
Wnt6 (123706253): protein Wnt-6 [K00445]
Wnt2 (123703159): protein Wnt-7b-like [K00572]
Wnt10 (123706167): protein Wnt-10a [K01357]
123700417: protein Wnt-11-like [K01384]
Notum (123696719): palmitoleoyl-protein carboxylesterase NOTUM [K19882; EC 3.1.1.98]
shf (123695324): protein shifted isoform X1 [K01691]
dally (123698908): division abnormally delayed protein [K02306]
rk (123701515): lutropin-choriogonadotropic hormone receptor [K08399]
fz (123706241): frizzled-7-B [K02432]
fz4 (123698075): frizzled-4 [K02354]
fz2 (123694619): frizzled-2 [K02375]
123697830: frizzled-10-like [K02842]
arr (123691810): low-density lipoprotein receptor-related protein 6 [K03068]
123696097: BMP and activin membrane-bound inhibitor homolog isoform X1 [K10162]
dco (123695434): casein kinase I [K08960; EC 2.7.11.1]
dsh (123702493): segment polarity protein dishevelled homolog DVL-3 [K02353]
CkIIalpha (123697324): casein kinase II subunit alpha [K03097; EC 2.7.11.1]
123705200: casein kinase II subunit beta [K03115]
123705208: casein kinase II subunit beta-like [K03115]
123705223: casein kinase II subunit beta-like [K03115]
nkd (123699329): protein naked cuticle homolog [K03213]
sgg (123697404): glycogen synthase kinase-3 beta isoform X1 [K03083; EC 2.7.11.26]
arm (123691520): armadillo segment polarity protein isoform X1 [K02105]
Axn (123695809): axin isoform X1 [K02157]
CKIalpha (123702958): casein kinase I-like isoform X1 [K08957; EC 2.7.11.1]
pan (123703406): protein pangolin, isoforms A/H/I/S isoform X1 [K04491]
123696595: leucine zipper putative tumor suppressor 2 homolog isoform X1 [K26471]
CtBP (123702976): C-terminal-binding protein isoform X1 [K04496; EC 1.1.1.428]
123698336: protein groucho-like isoform X1 [K04497]
Gro (123698453): protein groucho-like isoform X1 [K04497]
p120ctn (123703414): catenin delta-2 isoform X1 [K23491]
123692140: histone acetyltransferase p300-like isoform X1 [K04498; EC 2.3.1.48]
123692149: LOW QUALITY PROTEIN: histone lysine acetyltransferase CREBBP-like [K04498; EC 2.3.1.48]
pont (123692443): ruvB-like helicase 1 [K04499; EC 5.6.2.4]
Med (123700691): mothers against decapentaplegic homolog 4 [K04501]
Smox (123704062): mothers against decapentaplegic homolog 3 [K23605]
Tak1 (123697932): mitogen-activated protein kinase kinase kinase 7 [K04427; EC 2.7.11.25]
nmo (123690869): serine/threonine-protein kinase NLK isoform X1 [K04468; EC 2.7.11.24]
Myc (123694242): myc proto-oncogene protein [K04377]
Jra (123699147): transcription factor jun-D [K04448]
cycD (123691845): G1/S-specific cyclin-D2-like [K10151]
123691972: G1/S-specific cyclin-D3 [K10152]
Psn (123699456): presenilin homolog isoform X1 [K04505; EC 3.4.23.-]
123692024: cAMP-dependent protein kinase catalytic subunit alpha-like [K04345; EC 2.7.11.11]
123692027: cAMP-dependent protein kinase catalytic subunit 1-like [K04345; EC 2.7.11.11]
Pka-C1 (123696640): cAMP-dependent protein kinase catalytic subunit 1 [K04345; EC 2.7.11.11]
123705810: cAMP-dependent protein kinase catalytic subunit 1-like [K04345; EC 2.7.11.11]
123691128: E3 ubiquitin-protein ligase SIAH1A-like [K04506; EC 2.3.2.27]
123694399: cysteine and histidine-rich protein 1-like isoform X1 [K04506; EC 2.3.2.27]
123697722: calcyclin-binding protein-like [K04507]
123697723: calcyclin-binding protein-like [K04507]
SkpA (123692167): S-phase kinase-associated protein 1 [K03094]
ebi (123698963): F-box-like/WD repeat-containing protein TBL1X [K04508]
slmb (123702325): F-box/WD repeat-containing protein 11 isoform X1 [K03362]
Cul1 (123704014): cullin-1 [K03347]
Roc1a (123692168): RING-box protein 1A [K03868; EC 2.3.2.32]
stan (123692826): protocadherin-like wing polarity protein stan [K04600]
Vang (123696927): vang-like protein 1 [K04510]
esn (123699060): protein prickle-like isoform X1 [K04511]
DAAM (123697499): disheveled-associated activator of morphogenesis 1 isoform X1 [K04512]
Rho1 (123698879): ras-like GTP-binding protein Rho1 isoform X1 [K04513]
Mtl (123695026): ras-related C3 botulinum toxin substrate 1 [K04392]
Rac1 (123695872): ras-related protein Rac1 [K04392]
RhoL (123703120): ras-like GTP-binding protein RhoL [K04392]
bsk (123698275): stress-activated protein kinase JNK isoform X1 [K04440; EC 2.7.11.24]
Ror (123693867): tyrosine-protein kinase transmembrane receptor Ror [K05122; EC 2.7.10.1]
dnt (123691691): tyrosine-protein kinase Drl [K05128; EC 2.7.10.1]
Drl-2 (123696384): tyrosine-protein kinase Dnt-like [K05128; EC 2.7.10.1]
Plc21C (123693950): 1-phosphatidylinositol 4,5-bisphosphate phosphodiesterase classes I and II isoform X1 [K05858; EC 3.1.4.11]
norpA (123697143): 1-phosphatidylinositol 4,5-bisphosphate phosphodiesterase isoform X1 [K05858; EC 3.1.4.11]
CaMKII (123692342): calcium/calmodulin-dependent protein kinase type II alpha chain [K04515; EC 2.7.11.17]
Cna (123691188): serine/threonine-protein phosphatase 2B catalytic subunit 3-like [K04348; EC 3.1.3.16]
CanB (123697195): calcineurin subunit B type 2 isoform X1 [K06268]
Pkc53E (123696433): protein kinase C, brain isozyme [K02677; EC 2.7.11.13]
